Organism: Nematostella vectensis. Proteins placed by automatic annotation (unreviewed entries).

Member: diphosphomevalonate decarboxylase (EC 4.1.1.33). Genes: NEMVEDRAFT_v1g118942 (A7SHV3)
  (R)-5-diphosphomevalonate + ATP = isopentenyl diphosphate + ADP + CO2 + phosphate [RHEA:23732]
Member: 7-dehydrocholesterol reductase (EC 1.3.1.21). Genes: NEMVEDRAFT_v1g229921 (A7SCZ5)
  cholesterol + NADP(+) = 7-dehydrocholesterol + NADPH + H(+) [RHEA:23984]
  7-dehydrodesmosterol + NADPH + H(+) = desmosterol + NADP(+) [RHEA:46740]
Other members. Genes: NEMVEDRAFT_v1g136737 (A7SXI1)

Pathway: cholesterol biosynthesis (steroid biosynthesis) in Nematostella vectensis.
